L-tryptophan degradation via kynurenine pathway in Streptomyces taklimakanensis

Class: Amino-acid degradation. Proteins placed by automatic annotation (unreviewed entries).

Sub-pathway: L-kynurenine from L-tryptophan
Step 1 of 2: tryptophan 2,3-dioxygenase (EC 1.13.11.11). Genes: kynA (F0L17_00820, A0A6G2B6D5), kynA (F0L17_12045, A0A6G2BCP5), kynA (F0L17_26140, A0A6G2BKC8)
  L-tryptophan + O2 = N-formyl-L-kynurenine [RHEA:24536]
